MapMan bin: Cell cycle organisation > organellar DNA replication > DNA gyrase complex > subunit B
Species: Anthoceros agrestis
Database: MapMan bin assignment (PLAZA 5.0)
Identifier: 13.5.3.2
Parent bin: Cell cycle organisation > organellar DNA replication > DNA gyrase complex

Genes assigned to this bin (1):
- AagrBONN_evm.TU.Sc2ySwM_228.2859
